Type V secretion system in Allorhizobium ampelinum S4

Genome GCF_000016285.1 (Alphaproteobacteria); 1 of 4 orthologous groups present.

- TamB, Autotransporter translocation and assembly protein TamB (COG2911): AVI_RS16170 (WP_015917368.1, 1404 aa)
Not found in this genome: FhaC (COG2831), Hia (COG5295), EstA (COG5571)
